RNA polymerase - Lentilactobacillus terminaliae
KEGG pathway ltm03020
Organism: Lentilactobacillus terminaliae (Prokaryotes > Bacteria > Bacilli > Lentilactobacillus)
Derived from the reference map by orthology, which does not show that the pathway is active here.
Only part of this genome's gene assignments is listed here.
Class: Genetic Information Processing > Transcription

Genes:
* rpoC (O0236_002590): DNA-directed RNA polymerase subunit beta' [K03046; EC 2.7.7.6]
* rpoE (O0236_003325): DNA-directed RNA polymerase subunit delta [K03048]
* rpoZ (O0236_005090): DNA-directed RNA polymerase subunit omega [K03060; EC 2.7.7.6]
